superpathway of geranylgeranyldiphosphate biosynthesis I (via mevalonate)

Organism: Nelumbo nucifera
Source: SacredlotusCyc enzyme list, placed on PMN pathways by enzyme name (computationally predicted pathway/genome database)

Steps:
[trans, trans-farnesyl diphosphate biosynthesis]
1. prenyl diphosphate <=> 3-methylbut-3-en-1-yl diphosphate (EC 5.3.3.2; IPPISOM-RXN)
   enzyme: isopentenyl-diphosphate Delta-isomerase, encoded by LOC104599644, LOC104605414
2. prenyl diphosphate + 3-methylbut-3-en-1-yl diphosphate => geranyl diphosphate + diphosphate (EC 2.5.1.1; GPPSYN-RXN)
   enzyme: geranyl diphosphate synthase, encoded by LOC104610233, LOC104603687
3. geranyl diphosphate + 3-methylbut-3-en-1-yl diphosphate => (2E,6E)-farnesyl diphosphate + diphosphate (EC 2.5.1.10; FPPSYN-RXN)
   enzyme: farnesyl diphosphate synthase, encoded by LOC104594300, LOC104588689, LOC104603687
   follows step 1
[geranylgeranyl diphosphate biosynthesis]
4. (2E,6E)-farnesyl diphosphate + 3-methylbut-3-en-1-yl diphosphate => geranylgeranyl diphosphate + diphosphate (EC 2.5.1.29; FARNESYLTRANSTRANSFERASE-RXN)
   enzyme: geranylgeranyl diphosphate synthase, encoded by LOC104610500, LOC104610946, LOC104588101, LOC104602603, LOC104603687, LOC104595767, LOC104585964
[mevalonate pathway I]
5. 2 acetyl-CoA <=> acetoacetyl-CoA + coenzyme A (EC 2.3.1.16, 2.3.1.9; ACETYL-COA-ACETYLTRANSFER-RXN)
   enzyme: acetyl-CoA acetyltransferase, encoded by LOC104594265, LOC104605063
6. acetoacetyl-CoA + H2O + acetyl-CoA => H+ + coenzyme A + (S)-3-hydroxy-3-methylglutaryl-CoA (EC 2.3.3.10; HYDROXYMETHYLGLUTARYL-COA-SYNTHASE-RXN)
   enzyme: hydroxymethyl glutaryl-CoA synthase, encoded by LOC104596203, LOC104608333
7. 2 H+ + 2 NADPH + (S)-3-hydroxy-3-methylglutaryl-CoA <=> 2 NADP+ + coenzyme A + (R)-mevalonate (EC 1.1.1.34; 1.1.1.34-RXN)
   enzyme: hydroxymethylglutaryl-CoA reductase, encoded by LOC104603825, LOC104606863
8. (R)-mevalonate + ATP <=> H+ + (R)-5-phosphomevalonate + ADP (EC 2.7.1.36; MEVALONATE-KINASE-RXN)
   enzyme: mevalonate kinase, encoded by LOC104612391, LOC104596451
9. (R)-5-phosphomevalonate + ATP <=> (R)-mevalonate diphosphate + ADP (EC 2.7.4.2; PHOSPHOMEVALONATE-KINASE-RXN)
   enzyme: phosphomevalonate kinase, encoded by LOC104600381
10. (R)-mevalonate diphosphate + ATP => phosphate + CO2 + 3-methylbut-3-en-1-yl diphosphate + ADP (EC 4.1.1.33; DIPHOSPHOMEVALONTE-DECARBOXYLASE-RXN)
   enzyme: diphosphomevalonate decarboxylase, encoded by LOC104588425

Genes (22): LOC104599644, LOC104605414, LOC104610233, LOC104603687, LOC104594300, LOC104588689, LOC104610500, LOC104610946, LOC104588101, LOC104602603, LOC104595767, LOC104585964, LOC104594265, LOC104605063, LOC104596203, LOC104608333, LOC104603825, LOC104606863, LOC104612391, LOC104596451, LOC104600381, LOC104588425

Identifier: PWY-5910
Synonyms: GGPP biosynthesis
Pathway class: Diterpenoid Biosynthesis; Geranylgeranyl Diphosphate Biosynthesis
Sub-pathways: geranylgeranyl diphosphate biosynthesis; trans, trans-farnesyl diphosphate biosynthesis; mevalonate pathway I
Linked pathways: geranylgeranyl diphosphate -> geranylgeranyl diphosphate + a protein that ends with a CaaL sequence => a geranylgeranylated protein that ends with a CaaL sequence + diphosphate -> geranylgeranyl diphosphate + a protein that ends with a CaaL sequence => a geranylgeranylated protein that ends with a CaaL sequence + diphosphate
Evidence in the reference record: computational

Summary (from the reference record of this pathway):
Geranylgeranyl diphosphate (also known as geranylgeranyl pyrophosphate, or GGPP) is a crucial compound involved in the biosynthesis of a number of classes of metabolites and geranylgeranyl diphosphate is also used in posttranslational modifications of proteins (geranylgeranylation) which is important for membrane adhesion as well as the function of some proteins [PMID 11500541, 16183844]. In Arabidopsis, GGPP can be made in the cytosol, via mevalonate (depicted in this pathway), or in the plastid, via MEP, (shown in superpathway of geranylgeranyl diphosphate biosynthesis II (via MEP)). The GGPP made in these different locations has different fates. In plants, cytosolic GGPP is mainly used in the geranylgeranylation of proteins [PMID 12427975]. The GGPP synthesized in the plastids is an intermediate in the biosynthesis of essentail compounds such as chlorophylls, carotenoids, tocopherols, plastoquinones, and gibberellins [PMID 12427975], as well as a variety of secondary metabolites. GGPP may be synthesized from (2E,6E)-farnesyl diphosphate either by dedicated enzymes, such as the farnesyltranstransferase of Saccharomyces cerevisiae S288C, or by the action of polyprenyl transferases such as the solanesyl diphosphate synthase from Rhodobacter capsulatus or octaprenyl diphosphate synthase from Escherichia coli K12. It should be noted that the building blocks for (2E,6E)-farnesyl diphosphate are synthesized in different organisms by different pathways. While most eukaryotes and some bacteria use the mevalonate pathway I, most bacteria, as well as green algae utilize the methylerythritol phosphate pathway I (as described in the two superpathways superpathway of geranylgeranyldiphosphate biosynthesis I (via mevalonate) and superpathway of geranylgeranyl diphosphate biosynthesis II (via MEP)).
